Organism: Rattus norvegicus (translated from human by orthology)

Regulation collected from pathway and interaction resources:
1. A0A0G2JSI8 regulates transcription of [this gene product] [HTRIdb; PMID 20610535]
2. Yy1 represses transcription of [this gene product] [HOCOMOCO, JASPAR, ORegAnno, DoRothEA confidence A; PMID 22951020]

Target: Mrps10
Identifier: A0A8I6ALP1